Oxidative Phosphorylation in Paraburkholderia xenovorans LB400
Subsystem of EMBL GEMs Paraburkholderia xenovorans LB400, a genome-scale metabolic model of Paraburkholderia xenovorans LB400. It holds 28 reactions and 56 genes.
The model file names no subsystems; reactions are grouped by the subsystem or pathway that their identifiers have in BiGG, VMH, KEGG or MetaCyc, so a group may be only a fragment of its pathway.

- 2 H+ [cytosol] + 0.5 O2 [cytosol] + Ubiquinol-8 [cytosol] -> H2O [cytosol] + Ubiquinone-8 [cytosol] + 2 H+ [extracellular space]. Cytochrome oxidase bd (ubiquinol-8: 2 protons), encoded by WP_011486685.1 and WP_011488660.1.
- 2 H+ [cytosol] + 0.5 O2 [cytosol] + Ubiquinol-8 [cytosol] -> H2O [cytosol] + Ubiquinone-8 [cytosol] + 2 H+ [periplasm]. Cytochrome oxidase bd (ubiquinol-8: 2 protons) (periplasm), encoded by (WP_007179036.1 and WP_011491503.1) or (WP_011486684.1 and WP_011486685.1) or (WP_011486685.1 and WP_011488660.1).
- 4 H+ [cytosol] + 0.5 O2 [cytosol] + Ubiquinol-8 [cytosol] -> H2O [cytosol] + Ubiquinone-8 [cytosol] + 4 H+ [periplasm]. Cytochrome oxidase bo3 (ubiquinol-8: 4 protons) (periplasm), encoded by WP_007177066.1 and WP_011491665.1 and WP_011491666.1 and WP_011491667.1.
- 2 H+ [cytosol] + Ubiquinone-8 [cytosol] + Formate [periplasm] -> Ubiquinol-8 [cytosol] + CO2 [periplasm] + H+ [periplasm]. Formate dehydrogenase (quinone-8) (periplasm), encoded by WP_011490809.1 and WP_011491559.1.
- Glycerol 3-phosphate + Ubiquinone-8 -> Dihydroxyacetone phosphate + Ubiquinol-8 in the cytosol. Glycerol-3-phosphate dehydrogenase (ubiquinone-8), encoded by WP_011489784.1.
- Ubiquinone-8 [cytosol] + D-Glucose [extracellular space] + H2O [extracellular space] -> Ubiquinol-8 [cytosol] + D-Gluconate [extracellular space] + H+ [extracellular space]. Glucose dehydrogenase (ubiquinone-8 as acceptor), encoded by WP_011493358.1.
- Ubiquinone-8 [cytosol] + D-Glucose [periplasm] + H2O [periplasm] -> Ubiquinol-8 [cytosol] + D-Gluconate [periplasm] + H+ [periplasm]. Glucose dehydrogenase (ubiquinone-8 as acceptor) (periplasm), encoded by WP_011493358.1.
- D-Lactate + Ubiquinone-8 -> Pyruvate + Ubiquinol-8 in the cytosol. D-lactate dehydrogenase, encoded by WP_011491184.1.
- H2O + Pyruvate + Ubiquinone-8 -> Acetate + CO2 + Ubiquinol-8 in the cytosol. Pyruvate oxidase, encoded by WP_011490976.1.
- L-Lactate + Ubiquinone-8 -> Pyruvate + Ubiquinol-8 in the cytosol. L-Lactate dehydrogenase (ubiquinone) (EC 1.1.2.3), encoded by WP_011487355.1 or WP_011493070.1 or (WP_011488984.1 and WP_011488985.1 and WP_011489413.1).
- H+ + NADH + Ubiquinone-8 -> NAD+ + Ubiquinol-8 in the cytosol. NADH dehydrogenase (ubiquinone-8 ), encoded by WP_011490539.1 or WP_011493446.1.
- 2-Demethylmenaquinone 8 + H+ + NADH -> 2-Demethylmenaquinol 8 + NAD+ in the cytosol. NADH dehydrogenase (demethylmenaquinone-8 & 0 protons), encoded by WP_011493446.1.
- H+ + NADPH + Ubiquinone-8 -> NADP+ + Ubiquinol-8 in the cytosol. NADPH Quinone Reductase (Ubiquinone-8), encoded by WP_011487460.1 or WP_011492931.1.
- NAD+ + NADPH -> NADH + NADP+ in the cytosol. NAD transhydrogenase (EC 1.6.1.3), encoded by WP_011487152.1 or (WP_007179302.1 and WP_011486817.1) or (WP_011486816.1 and WP_011486817.1) or (WP_011486816.1 and WP_011493681.1 and WP_011493682.1).
- 5 H+ + 3 NADH + Nitrite -> 2 H2O + 3 NAD+ + Ammonium in the cytosol. Nitrite Reductase (NADH) (EC 1.7.1.4), encoded by (WP_006047381.1 and WP_011491954.1) or (WP_011488370.1 and WP_038458840.1).
- H+ + NADPH + Ubiquinone -> NADP+ + Ubiquinol in the cytosol. QRr, encoded by WP_011487491.1.
- NADH [cytosol] + NADP+ [cytosol] + 2 H+ [extracellular space] -> 2 H+ [cytosol] + NAD+ [cytosol] + NADPH [cytosol]. NAD(P) transhydrogenase (EC 1.6.1.1), encoded by WP_011486816.1 and WP_011486817.1.
- NADH [cytosol] + NADP+ [cytosol] + 2 H+ [periplasm] -> 2 H+ [cytosol] + NAD+ [cytosol] + NADPH [cytosol]. NAD(P) transhydrogenase (periplasm) (EC 1.6.1.1), encoded by WP_011486816.1 and WP_011486817.1.
- H+ + NADPH + Oxidized thioredoxin -> NADP+ + Reduced thioredoxin in the cytosol. Thioredoxin reductase (NADPH) (EC 1.8.1.9), encoded by WP_011487289.1 or WP_011488552.1 or WP_011489688.1 or WP_011489875.1 or WP_011490398.1 or WP_011490968.1 or WP_011491947.1 or WP_011492069.1 or (WP_006048864.1 and WP_011487289.1) or (WP_011487289.1 and WP_011489688.1).
- L-Carnitine + Crotonobetainyl-CoA <-> L-Carnitinyl-CoA + Crotonobetaine in the cytosol. Crotonobetainyl-CoA: carnitine CoA transferase (EC 2.8.3.21), encoded by WP_011486742.1 or WP_011488246.1.
- L-Carnitinyl-CoA <-> Crotonobetainyl-CoA + H2O in the cytosol. Carnityl-CoA dehydratse (EC 4.2.1.149), encoded by WP_011491417.1 or WP_011493498.1.
- 0.5 O2 + 2 Ferrocytochrome c C42H53FeN8O6S2 -> H2O + 2 Ferricytochrome c in the cytosol. CYO1b, encoded by WP_007179453.1 and WP_007179457.1 and WP_011486666.1 and WP_011486667.1.
- 2 H+ [cytosol] + Ubiquinol-8 [cytosol] + 2 Ferricytochrome c [cytosol] -> Ubiquinone-8 [cytosol] + 2 H+ [periplasm] + 2 Ferrocytochrome c C42H53FeN8O6S2 [cytosol]. CYO1 KT, encoded by WP_007180225.1 and WP_011489980.1 and WP_011489981.1.
- 2 H+ [cytosol] + Menaquinol 8 [cytosol] + 0.5 O2 [cytosol] -> H2O [cytosol] + Menaquinone 8 [cytosol] + 2 H+ [periplasm]. Cytochrome oxidase bd (menaquinol-8: 2 protons) (periplasm), encoded by WP_011486684.1 and WP_011486685.1.
- 2 H+ [cytosol] + Menaquinone 8 [cytosol] + Formate [periplasm] -> Menaquinol 8 [cytosol] + CO2 [periplasm] + H+ [periplasm]. Formate Dehydrogenase (menaquinone-8) (periplasm), encoded by WP_011490809.1 and WP_011491559.1.
- L-Lactate + Menaquinone 8 -> Menaquinol 8 + Pyruvate in the cytosol. L-Lactate dehydrogenase (menaquinone) (EC 1.1.2.3), encoded by WP_011487355.1 or WP_011493070.1 or (WP_011488984.1 and WP_011488985.1 and WP_011489413.1).
- H+ + Menaquinone 8 + NADH -> Menaquinol 8 + NAD+ in the cytosol. NADH dehydrogenase (menaquinone-8 & 0 protons), encoded by WP_011489163.1 or WP_011493446.1.
- H+ + Menaquinone 8 + NADPH -> Menaquinol 8 + NADP+ in the cytosol. NADPH Quinone Reductase (Menaquinone-8), encoded by WP_011489163.1.